Cysteine Metabolism in Porphyrobacter sanguineus DSM 11032
Subsystem of EMBL GEMs Porphyrobacter sanguineus DSM 11032, a genome-scale metabolic model of Porphyrobacter sanguineus DSM 11032. It holds 13 reactions and 21 genes.
The model file names no subsystems; reactions are grouped by the subsystem or pathway that their identifiers have in BiGG, VMH, KEGG or MetaCyc, so a group may be only a fragment of its pathway.

1. Alanyl aminopeptidase (cys-gly), EC 3.4.13.18
   Cys-Gly + H2O => L-Cysteine + Glycine  (cytosol)
   Genes: WP_072672631.1 or WP_072672718.1 or WP_072673448.1 or WP_072675370.1

2. Cysteine synthase  Thiosulfate, EC 2.5.1.47, 2.5.1.49, 4.2.99.8
   O-Acetyl-L-serine + Reduced thioredoxin + Thiosulfate <=> Acetate + L-Cysteine + H+ + Sulfite + Oxidized thioredoxin  (cytosol)
   Genes: WP_072673683.1

3. Cysteine Desulfhydrase, EC 4.4.1.8
   L-Cysteine + H2O => Hydrogen sulfide + Ammonium + Pyruvate  (cytosol)
   Genes: WP_072673941.1 or WP_084662381.1

4. Cysteine synthase, EC 2.5.1.65
   O-Acetyl-L-serine + Hydrogen sulfide => Acetate + L-Cysteine + H+  (cytosol)
   Genes: WP_072672641.1 or WP_072673683.1

5. Cysteine desulfurase
   L-Cysteine => L-Alanine + Sulfur  (cytosol)
   Genes: WP_072672718.1

6. Cysteine synthase, EC 2.5.1.47, 2.5.1.65
   O-Acetyl-L-serine + Hydrogen sulfide => Acetate + L-Cysteine  (cytosol)
   Genes: WP_072673683.1

7. Sulfate adenyltransferase, EC 2.7.7.4
   ATP + GTP + H2O + Sulfate => Adenosine 5'-phosphosulfate + GDP + Phosphate + Diphosphate  (cytosol)
   Genes: WP_072675062.1 or (WP_072674190.1 and WP_072675695.1) or (WP_072675695.1 and WP_072675697.1)

8. Adenylyl-sulfate kinase, EC 2.7.1.25
   Adenosine 5'-phosphosulfate + ATP => ADP + H+ + 3'-Phosphoadenylyl sulfate  (cytosol)
   Genes: WP_072673550.1

9. Phosphoadenylyl-sulfate reductase (thioredoxin), EC 1.8.4.8
   3'-Phosphoadenylyl sulfate + Reduced thioredoxin => 2 H+ + Adenosine 3',5'-bisphosphate + Sulfite + Oxidized thioredoxin  (cytosol)
   Genes: WP_072672666.1 or WP_072672995.1

10. 3',5'-bisphosphate nucleotidase, EC 3.1.3.7
   H2O + Adenosine 3',5'-bisphosphate => AMP + Phosphate  (cytosol)
   Genes: WP_072673159.1 or WP_072675670.1

11. Phosphoadenylyl-sulfate reductase (glutaredoxin), EC 1.8.4.8
   Glutaredoxin (reduced) + 3'-Phosphoadenylyl sulfate => Glutaredoxin (oxidized) + 2 H+ + Adenosine 3',5'-bisphosphate + Sulfite  (cytosol)
   Genes: WP_072673606.1 or WP_072675579.1

12. Serine O-acetyltransferase, EC 2.3.1.30
   Acetyl-CoA + L-Serine <=> O-Acetyl-L-serine + CoA  (cytosol)
   Genes: WP_072673438.1

13. O-acetyl-L-serine sulfhydrylase, EC 2.5.1.47
   O-Acetyl-L-serine + Thiosulfate => Acetate + S-Sulfo-L-cysteine  (cytosol)
   Genes: WP_072673683.1 or WP_072675426.1

Genes: WP_072673550.1, WP_072673683.1, WP_072672631.1, WP_072672718.1, WP_072673448.1, WP_072675370.1, WP_072673159.1, WP_072675670.1, WP_072673941.1, WP_084662381.1, WP_072672641.1, WP_072672666.1, WP_072672995.1, WP_072673606.1, WP_072675579.1, WP_072675062.1, WP_072674190.1, WP_072675695.1, WP_072675697.1, WP_072673438.1, WP_072675426.1